Taurine and hypotaurine metabolism - Paracrocinitomix mangrovi
KEGG pathway crm00430
Organism: Paracrocinitomix mangrovi (Prokaryotes > Bacteria > Bacteroidota > Paracrocinitomix)
The steps and any description are KEGG's general ones. This genome's genes are matched to them by orthology.
Class: Metabolism > Metabolism of other amino acids

Reactions:
  L-Cysteine => 3-Sulfino-L-alanine. L-Cysteine + Oxygen <=> 3-Sulfino-L-alanine (R00893, EC 1.13.11.20). Catalysed by cysteine dioxygenase: K6119_11970.
  L-Alanine <=> Pyruvate. L-Alanine + NAD+ + H2O <=> Pyruvate + Ammonia + NADH + H+ (R00396, EC 1.4.1.1). Catalysed by alanine dehydrogenase: K6119_17650.

Compounds on the reference map, across all species:
Pyruvate; Acetyl-CoA; L-Glutamate; 2-Oxoglutarate; Acetate; L-Alanine; Acetaldehyde; Sulfite; L-Cysteine; Acetyl phosphate; Taurine; L-Cysteate; Hypotaurine; Sulfoacetaldehyde; 3-Sulfino-L-alanine; Cysteamine; Taurocyamine; N-Phosphotaurocyamine; Taurocholate; 2-Hydroxyethanesulfonate; 5-L-Glutamyl-taurine; Aminoacetaldehyde; Sulfoacetate; Sulfoacetyl-CoA

Related pathways:
  Cysteine and methionine metabolism; Cyanoamino acid metabolism; Glutathione metabolism; Pyruvate metabolism; Sulfur metabolism
